Complex: Predicted complex ACSM1-GBP5-SLC22A16
Organism: Homo sapiens
Complex Portal accession: CPX-12155

Components:
ACSM1 (Acyl-coenzyme A synthetase ACSM1, mitochondrial, UniProt Q08AH1)
SLC22A16 (Solute carrier family 22 member 16, UniProt Q86VW1)
GBP5 (Guanylate-binding protein 5, UniProt Q96PP8)

hu.MAP: huMAP3_00632.1
Evidence: machine learning method evidence used in automatic assertion (ECO:0008004)